One subsystem of KBase model GCF_001262075.1, a genome-scale metabolic model of Ottowia sp. oral taxon 894: 13 reactions and 12 genes.
The model file names no subsystems; reactions are grouped by the subsystem or pathway that their identifiers have in BiGG, VMH, KEGG or MetaCyc, so a group may be only a fragment of its pathway.

1. solanesyl-diphosphate:4-hydroxybenzoate nonaprenyltransferase, EC 2.5.1.39
   4-Hydroxybenzoate + Solanesyl diphosphate <-> PPi + H+ + Nonaprenyl-4-hydroxybenzoate  (cytosol)
   Genes: ADJ79_RS07685

2. L-Tyrosine:2-oxoglutarate aminotransferase, EC 2.6.1.1, 2.6.1.5, 2.6.1.57
   2-Oxoglutarate + L-Tyrosine <-> L-Glutamate + p-hydroxyphenylpyruvate  (cytosol)
   Genes: (ADJ79_RS10300 and ADJ79_RS11030 and ADJ79_RS00440 and ADJ79_RS08480 and ADJ79_RS03860) or ADJ79_RS11030 or ADJ79_RS02410

3. all-trans-octaprenyl-diphosphate:4-hydroxybenzoate 3-octaprenyltransferase, EC 2.5.1.-, 2.5.1.39
   4-Hydroxybenzoate + Farnesylfarnesylgeraniol -> PPi + H+ + 3-Octaprenyl-4-hydroxybenzoate  (cytosol)
   Genes: ADJ79_RS07685

4. 3-octaprenyl-4-hydroxybenzoate carboxy-lyase, EC 4.1.1.-
   H+ + 3-Octaprenyl-4-hydroxybenzoate -> CO2 + 2-Octaprenylphenol  (cytosol)
   Genes: ADJ79_RS01410 or ADJ79_RS02140

5. rxn03394, EC 1.14.13.-
   NADPH + O2 + H+ + 2-Octaprenylphenol -> H2O + NADP + 2-Octaprenyl-6-hydroxyphenol  (cytosol)
   Genes: ADJ79_RS05690

6. S-adenosyl-L-methionine:3-(all-trans-octaprenyl)benzene-1,2-diol 2-O-methyltransferase, EC 2.1.1.222
   S-Adenosyl-L-methionine + 2-Octaprenyl-6-hydroxyphenol <-> S-Adenosyl-homocysteine + H+ + 2-Octaprenyl-6-methoxyphenol  (cytosol)
   Genes: ADJ79_RS05625

7. 3-demethylubiquinone-9 3-o-methyltransferase, EC 2.1.1.64
   S-Adenosyl-L-methionine + 2-Octaprenyl-3-methyl-5-hydroxy-6-methoxy-1,4-benzoquinone <-> S-Adenosyl-homocysteine + H+ + Ubiquinone-8  (cytosol)
   Genes: ADJ79_RS05625

8. (1R,6R)-6-hydroxy-2-succinylcyclohexa-2,4-diene-1-carboxylate hydrolyase (2-succinylbenzoate-forming), EC 4.2.1.113
   SHCHC -> H2O + Succinylbenzoate  (cytosol)

9. O-Succinylbenzoate:CoA ligase (AMP-forming), EC 6.2.1.26
   ATP + CoA + Succinylbenzoate -> PPi + AMP + H+ + Succinylbenzoyl-CoA  (cytosol)

10. O-Succinylbenzoyl-CoA 1,4-dihydroxy-2-naphthoate-lyase, EC 4.1.3.36
   Succinylbenzoyl-CoA -> CoA + 1-4-Dihydroxy-2-naphthoate  (cytosol)

11. rxn03397_c0, EC 2.1.1.201
   S-Adenosyl-L-methionine + 2-Octaprenyl-6-methoxy-1,4-benzoquinone -> S-Adenosyl-homocysteine + H+ + 2-Octaprenyl-3-methyl-6-methoxy-1,4-benzoquinone  (cytosol)

12. 2-Octaprenyl-3-methyl-6-methoxy-1,4-benzoquinone ,NADPH2:oxygen oxidoreductase, EC 1.14.13.-
   NADPH + O2 + H+ + 2-Octaprenyl-3-methyl-6-methoxy-1,4-benzoquinone -> H2O + NADP + 2-Octaprenyl-3-methyl-5-hydroxy-6-methoxy-1,4-benzoquinone  (cytosol)
   Genes: ADJ79_RS00820

13. Chorismate hydroxymutase, EC 5.4.4.2, 5.4.99.6
   Chorismate -> Isochorismate  (cytosol)

Genes: ADJ79_RS05625, ADJ79_RS07685, ADJ79_RS10300, ADJ79_RS11030, ADJ79_RS00440, ADJ79_RS08480, ADJ79_RS03860, ADJ79_RS02410, ADJ79_RS00820, ADJ79_RS01410, ADJ79_RS02140, ADJ79_RS05690

Subsystem: Ubiquinone and other terpenoid-quinone biosynthesis